L-methionine biosynthesis via de novo pathway in Actinotignum schaalii FB123-CNA-2

Class: Amino-acid biosynthesis. Proteins placed by automatic annotation (unreviewed entries).

Sub-pathway: L-homoserine from L-aspartate
Step 1 of 3: aspartate kinase (EC 2.7.2.4). Genes: HMPREF9237_01773 (S2W0D1)
  L-aspartate + ATP = 4-phospho-L-aspartate + ADP [RHEA:23776]
Step 2 of 3: aspartate-semialdehyde dehydrogenase (EC 1.2.1.11). Genes: asd (HMPREF9237_01774, S2VEY8)
  L-aspartate 4-semialdehyde + phosphate + NADP(+) = 4-phospho-L-aspartate + NADPH + H(+) [RHEA:24284]
Step 3 of 3: homoserine dehydrogenase (EC 1.1.1.3). Genes: HMPREF9237_00092 (S2VP16)
  L-homoserine + NAD(+) = L-aspartate 4-semialdehyde + NADH + H(+) [RHEA:15757]
  L-homoserine + NADP(+) = L-aspartate 4-semialdehyde + NADPH + H(+) [RHEA:15761]

Sub-pathway: O-acetyl-L-homoserine from L-homoserine
Step 1 of 1: homoserine O-acetyltransferase (EC 2.3.1.31). Genes: metXA (HMPREF9237_00171, S2WLA0)
  L-homoserine + acetyl-CoA = O-acetyl-L-homoserine + CoA [RHEA:13701]
